AGORA2 Enterococcus mundtii QU 25: Aminosugar metabolism
Organism: Enterococcus mundtii QU 25
11 reactions and 12 genes.

reaction | equation | compartment | EC | gene rule | PMID
Hexosaminidase | N,N-diacetylchitobiose + H2O <=> 2 N-acetyl-D-glucosamine | cytosol | 3.2.1.52 | EMQU_RS08855 | -
N-Acetyl-D-Mannosamine Kinase | N-acetyl-D-mannosamine + ATP => N-acetyl-D-mannosamine 6-phosphate(2-) + ADP + H+ | cytosol | 2.7.1.60 | EMQU_RS09670 | -
N-acetylmannosamine 6-phosphate epimerase | N-acetyl-D-mannosamine 6-phosphate(2-) <=> N-acetyl-D-glucosamine 6-phosphate(2-) | cytosol | 5.1.3.9 | EMQU_RS10695 | -
N-Acetylglucosamine-6-Phosphate Deacetylase | N-acetyl-D-glucosamine 6-phosphate(2-) + H2O => Acetate + D-Glucosamine 6-phosphate | cytosol | 3.5.1.25 | EMQU_RS05680 | -
Glucosamine-6-Phosphate Deaminase | D-Glucosamine 6-phosphate + H2O => D-Fructose 6-phosphate + Ammonium | cytosol | 3.5.99.6 | EMQU_RS11390 or EMQU_RS12025 | -
Glutamine-Fructose-6-Phosphate Transaminase | D-Fructose 6-phosphate + L-glutamine => D-Glucosamine 6-phosphate + L-glutamate | cytosol | 2.6.1.16 | EMQU_RS07960 | -
UDP-N-Acetylglucosamine Diphosphorylase | N-Acetyl-D-glucosamine 1-phosphate + H+ + UTP => Diphosphate + UDP-N-acetyl-alpha-D-glucosamine(2-) | cytosol | 2.7.7.23 | EMQU_RS13440 and EMQU_RS13440 | -
UDP-N-acetylglucosamine 2-epimerase | UDP-N-acetyl-alpha-D-glucosamine(2-) <=> UDP-N-acetyl-D-mannosamine | cytosol | 5.1.3.14 | - | -
beta-1,4-N-acetylmannosaminyltransferase | UDP-N-acetyl-D-mannosamine + Undecaprenyl diphospho N-acetyl-glucosamine <=> N-Acetyl-beta-D-mannosaminyl-1,4-N-acetyl-D- glucosaminyldiphosphoundecaprenol + H+ + UDP | cytosol | 2.4.1.187 | - | -
UDP-N-Acetylglucosamine 4-Epimerase | UDP-N-acetyl-alpha-D-glucosamine(2-) <=> UDP-N-acetyl-D-galactosamine(2-) | cytosol | 5.1.3.7 | EMQU_RS04460 or EMQU_RS08440 | -
UDP-N-acetylglucosamine 1-carboxyvinyltransferase (EC 2.5.1.7) | Phosphoenolpyruvate + UDP-N-acetyl-alpha-D-glucosamine(2-) <=> phosphate + UDP-N-acetyl-3-O-(1-carboxyvinyl)-D-glucosamine | cytosol | 2.5.1.7 | EMQU_RS09685 or EMQU_RS03515 | -